Organism: Gluconacetobacter diazotrophicus PA1 5 ATCC 49037, genome GCF_000021325.1 (Alphaproteobacteria); 10 of 12 orthologous groups of one pathway present.

- MetL1, Aspartate kinase (COG0527; EC 2.7.2.4): GDIA_RS00685 (WP_012552974.1, 417 aa)
- Asd, Aspartate-semialdehyde dehydrogenase (COG0136; EC 1.2.1.11): GDIA_RS10630 (WP_012554138.1, 342 aa)
- DapA, 4-hydroxy-tetrahydrodipicolinate synthase (COG0329; EC 4.3.3.7): GDIA_RS00535 (WP_012225447.1, 297 aa), GDIA_RS04540 (WP_012553429.1, 295 aa), GDIA_RS04580 (WP_012226850.1, 315 aa)
- DapB, 4-hydroxy-tetrahydrodipicolinate reductase (COG0289; EC 1.17.1.8): GDIA_RS09940 (WP_012224429.1, 256 aa)
- DapD, Tetrahydrodipicolinate N-succinyltransferase (COG2171; EC 2.3.1.117): GDIA_RS01795 (WP_012553079.1, 281 aa)
- AbgB, N-acetyldiaminopimelate deacetylase (COG1473; EC 3.5.1.47): GDIA_RS03540 (WP_012553307.1, 473 aa)
- DapF, Diaminopimelate epimerase (COG0253; EC 5.1.1.7): GDIA_RS02640 (WP_012553178.1, 279 aa)
- LysA, Diaminopimelate decarboxylase (COG0019; EC 4.1.1.20): GDIA_RS10365 (WP_012554117.1, 376 aa), GDIA_RS16990 (WP_012554916.1, 452 aa)
- ARO8, 2-aminoadipate aminotransferase (COG1167; EC 2.6.1.39): GDIA_RS03360 (WP_012226425.1, 474 aa), GDIA_RS06990 (WP_012223133.1, 464 aa), GDIA_RS13180 (WP_012554460.1, 467 aa)
- LysX, LysW-2-aminoadipate ligase (COG0189; EC 6.3.2.43): GDIA_RS00120 (WP_012225321.1, 369 aa), GDIA_RS01640 (WP_012225856.1, 334 aa), GDIA_RS17255 (WP_012554948.1, 428 aa)
Not found in this genome: Lys2b (COG3320), Saccharopine reductase (COG1748)

Pathway or system: Lysine biosynthesis.
